GMP biosynthesis in Acinetobacter guerrae

Class: Purine metabolism. Proteins placed by automatic annotation (unreviewed entries).

Sub-pathway: GMP from XMP (L-Gln route)
Step 1 of 1: GMP synthase (glutamine-hydrolyzing) (EC 6.3.5.2). Genes: guaA (D7V21_16555, A0A3A8EH88)
  XMP + L-glutamine + ATP + H2O = GMP + L-glutamate + AMP + diphosphate + 2 H(+) [RHEA:11680]
